# Protein biosynthesis > ribosome biogenesis > small ribosomal subunit (SSU) > SSU processome > pre-40S ribosomal subunit nuclear assembly > assembly factor (NOC4)

Organism: Triticum turgidum
Source: MapMan bin assignment (PLAZA 5.0)

Genes assigned to this bin (2):
- TRITD2Bv1G220280
- TRITD2Av1G257900

Identifier: 17.1.3.2.1.13
Parent bin: Protein biosynthesis > ribosome biogenesis > small ribosomal subunit (SSU) > SSU processome > pre-40S ribosomal subunit nuclear assembly
